Organism: Pseudoalteromonas arctica. Proteins placed by automatic annotation (unreviewed entries).

Sub-pathway: KDO(2)-lipid A from CMP-3-deoxy-D-manno-octulosonate and lipid IV(A)
Step 3 of 4: Kdo2-lipid IVA acyltransferase (EC 2.3.1.241). Genes: lpxL (HHO47_09125, A0A7Y0HDA9)
  an alpha-Kdo-(2->4)-alpha-Kdo-(2->6)-lipid IVA + a fatty acyl-[ACP] = an alpha-Kdo-(2->4)-alpha-Kdo-(2->6)-(acyl)-lipid IVA + holo-[ACP] [RHEA:69396]

Not placed at a step:
Other members. Genes: acpP (HHO47_01510, A0A7Y0DQ17)

Pathway: KDO(2)-lipid A biosynthesis (glycolipid biosynthesis) in Pseudoalteromonas arctica.
